Organism: Marinomonas balearica. Proteins placed by automatic annotation (unreviewed entries).

Sub-pathway: (S)-malate from isocitrate
Step 2 of 2: malate synthase (EC 2.3.3.9). Genes: glcB (DFP79_0393, A0A4R6MCM9)
  glyoxylate + acetyl-CoA + H2O = (S)-malate + CoA + H(+) [RHEA:18181]

Pathway: glyoxylate cycle (carbohydrate metabolism) in Marinomonas balearica.
